Organism: Fusarium zealandicum. Proteins placed by automatic annotation (unreviewed entries).

Member: acyl-CoA oxidase (EC 1.3.3.6). Genes: FZEAL_5419 (A0A8H4UK85)
  a 2,3-saturated acyl-CoA + O2 = a (2E)-enoyl-CoA + H2O2 [RHEA:38959]

Pathway: peroxisomal fatty acid beta-oxidation (lipid metabolism) in Fusarium zealandicum.
